Phytoene biosynthesis in Cryoendolithus antarcticus

Class: Carotenoid biosynthesis. Proteins placed by automatic annotation (unreviewed entries).

Sub-pathway: all-trans-phytoene from geranylgeranyl diphosphate
Step 1 of 1: 15-cis-phytoene synthase (EC 2.5.1.32); lycopene beta-cyclase (EC 5.5.1.19). Genes: B0A48_18255 (A0A1V8S969), B0A48_13166 (A0A1V8SND1)
  2 (2E,6E,10E)-geranylgeranyl diphosphate = 15-cis-phytoene + 2 diphosphate [RHEA:34475]
  all-trans-lycopene = gamma-carotene [RHEA:32219]
  gamma-carotene = all-trans-beta-carotene [RHEA:32239]
